Organism: Pampusana beccarii. Proteins placed by automatic annotation (unreviewed entries).

Sub-pathway: D-glucuronate from myo-inositol
Step 1 of 1: inositol oxygenase (EC 1.13.99.1). Genes: Miox (ALOBEC_R10392, A0A7L4FQU5)
  myo-inositol + O2 = D-glucuronate + H2O + H(+) [RHEA:23696]

Pathway: myo-inositol degradation into D-glucuronate (polyol metabolism) in Pampusana beccarii.
